EMBL GEMs Salinicoccus halodurans H3B36: NAD Metabolism
Organism: Salinicoccus halodurans H3B36
4 reactions and 3 genes.
The model file names no subsystems; reactions are grouped by the subsystem or pathway that their identifiers have in BiGG, VMH, KEGG or MetaCyc, so a group may be only a fragment of its pathway.

reaction | equation | compartment | EC | gene rule | PMID
NMNHYD: Nicotinamide ribonucleotide phosphohydrolase | H2O + NMN → Phosphate + N Ribosylnicotinamide C11H15N2O5 | cytosol | 3.1.3.5 | WP_046789476.1 or WP_046790832.1 | -
PNP: Purine nucleoside phosphorylase | Phosphate + N Ribosylnicotinamide C11H15N2O5 ⇌ H+ + Nicotinamide + Alpha-D-Ribose 1-phosphate | cytosol | 2.4.2.1 | WP_046790303.1 | -
NP1: Nucleotide phosphatase | H+ + Nicotinate + Alpha-D-Ribose 1-phosphate → Phosphate + Nicotinate D-ribonucleoside | cytosol | 2.4.2.1 | - | -
NICRNS: Nicotinate D-ribonucleotide synthase (ATP) | ATP + Nicotinate D-ribonucleoside → ADP + H+ + Nicotinate D-ribonucleotide | cytosol | 2.7.1.173 | WP_046789476.1 or WP_046790832.1 | -

Genes: WP_046789476.1, WP_046790832.1, WP_046790303.1